A KEGG organism pathway
Organism: Phascolarctos cinereus (koala) (Eukaryotes > Animals > Mammals > other Metatheria)
The steps and any description are KEGG's general ones. This genome's genes are matched to them by orthology.

Reaction sequence 1
Step 1: Pyruvate + Thiamin diphosphate => 2-(alpha-Hydroxyethyl)thiamine diphosphate. Pyruvate + Thiamin diphosphate <=> 2-(alpha-Hydroxyethyl)thiamine diphosphate + CO2 (R00014, EC 1.2.4.1). Catalysed by pyruvate dehydrogenase E1 component subunit alpha: PDHA1 (110210843), 110206774; pyruvate dehydrogenase E1 component subunit beta: PDHB (110195975).
Step 2: 2-(alpha-Hydroxyethyl)thiamine diphosphate + Enzyme N6-(lipoyl)lysine <=> [Dihydrolipoyllysine-residue acetyltransferase] S-acetyldihydrolipoyllysine + Thiamin diphosphate (R03270, EC 1.2.4.1). Catalysed by pyruvate dehydrogenase E1 component subunit alpha: PDHA1, 110206774; pyruvate dehydrogenase E1 component subunit beta: PDHB.
Step 3: [Dihydrolipoyllysine-residue acetyltransferase] S-acetyldihydrolipoyllysine <=> Acetyl-CoA + Enzyme N6-(dihydrolipoyl)lysine. Acetyl-CoA + Enzyme N6-(dihydrolipoyl)lysine <=> CoA + [Dihydrolipoyllysine-residue acetyltransferase] S-acetyldihydrolipoyllysine (R02569, EC 2.3.1.12). Catalysed by pyruvate dehydrogenase E2 component (dihydrolipoyllysine-residue acetyltransferase): DLAT (110210680).
* Alternative to steps 1-3: Pyruvate => Acetyl-CoA. Pyruvate + CoA + NAD+ <=> Acetyl-CoA + CO2 + NADH + H+ (R00209, EC 1.2.1.104). Catalysed by pyruvate dehydrogenase E1 component subunit alpha: PDHA1, 110206774; pyruvate dehydrogenase E1 component subunit beta: PDHB; dihydrolipoyl dehydrogenase: DLD (110207017); pyruvate dehydrogenase E2 component (dihydrolipoyllysine-residue acetyltransferase): DLAT.
Step 4: Enzyme N6-(dihydrolipoyl)lysine <=> Enzyme N6-(lipoyl)lysine. Enzyme N6-(dihydrolipoyl)lysine + NAD+ <=> Enzyme N6-(lipoyl)lysine + NADH + H+ (R07618, EC 1.8.1.4). Catalysed by dihydrolipoyl dehydrogenase: DLD.

Further reactions
* (S)-Malate <=> Pyruvate + CO2. (S)-Malate + NADP+ <=> Pyruvate + CO2 + NADPH + H+ (R00216, EC 1.1.1.40). Catalysed by malate dehydrogenase (oxaloacetate-decarboxylating)(NADP+): ME3 (110213408), ME1 (110196600).
* Oxaloacetate <=> (S)-Malate. (S)-Malate + NAD+ <=> Oxaloacetate + NADH + H+ (R00342, EC 1.1.1.37). Catalysed by malate dehydrogenase: MDH1 (110207709); malate dehydrogenase: MDH2 (110221172).
* Phosphoenolpyruvate => Pyruvate. ATP + Pyruvate <=> ADP + Phosphoenolpyruvate (R00200, EC 2.7.1.40). Catalysed by pyruvate kinase: PKM (110215397); pyruvate kinase isozymes R/L: PKLR (110211952).
* Acetyl phosphate => Acetate. Acetyl phosphate + H2O <=> Acetate + Orthophosphate (R00317, EC 3.6.1.7). Catalysed by acylphosphatase: ACYP1 (110208317), ACYP2 (110215075).
* Acetyl-CoA => Acetate. Acetyl-CoA + H2O <=> CoA + Acetate (R00227, EC 3.1.2.1). Catalysed by acetyl-CoA hydrolase: ACOT12 (110222640).
* Acetate <=> Acetyl adenylate. ATP + Acetate <=> Diphosphate + Acetyl adenylate (R00316, EC 6.2.1.1). Catalysed by acetyl-CoA synthetase: ACSS1 (110209027), ACSS2 (110216770).
* Acetyl adenylate <=> Acetyl-CoA. Acetyl adenylate + CoA <=> AMP + Acetyl-CoA (R00236, EC 6.2.1.1). Catalysed by acetyl-CoA synthetase: ACSS1, ACSS2.
* Acetyl-CoA => Acetoacetyl-CoA. 2 Acetyl-CoA <=> CoA + Acetoacetyl-CoA (R00238, EC 2.3.1.9). Catalysed by acetyl-CoA C-acetyltransferase: ACAT2 (110208607), ACAT1 (110214997).
* (S)-Malate <=> Pyruvate. (S)-Malate + NAD+ <=> Pyruvate + CO2 + NADH + H+ (R00214, EC 1.1.1.38). Catalysed by malate dehydrogenase (oxaloacetate-decarboxylating): ME2 (110198151).
* Pyruvate => Oxaloacetate. ATP + Pyruvate + HCO3- <=> ADP + Orthophosphate + Oxaloacetate (R00344, EC 6.4.1.1). Catalysed by pyruvate carboxylase: PC (110195278).
* Acetyl-CoA => Malonyl-CoA. ATP + Acetyl-CoA + HCO3- <=> ADP + Orthophosphate + Malonyl-CoA (R00742, EC 6.4.1.2). Catalysed by acetyl-CoA carboxylase / biotin carboxylase 2: ACACB (110222829); acetyl-CoA carboxylase / biotin carboxylase 1: ACACA (110212016).
* (R)-Lactate => Pyruvate. (R)-Lactate + 2 Ferricytochrome c <=> Pyruvate + 2 Ferrocytochrome c + 2 H+ (R00197, EC 1.1.2.4). Catalysed by D-lactate dehydrogenase (cytochrome): LDHD (110192492).
* Phosphoenolpyruvate => Pyruvate. Nucleoside triphosphate + Pyruvate <=> NDP + Phosphoenolpyruvate (R02320, EC 2.7.1.40). Catalysed by pyruvate kinase: PKM; pyruvate kinase isozymes R/L: PKLR.
* Oxaloacetate <=> Phosphoenolpyruvate. GTP + Oxaloacetate <=> GDP + Phosphoenolpyruvate + CO2 (R00431, EC 4.1.1.32). Catalysed by phosphoenolpyruvate carboxykinase (GTP): PCK2 (110194580), PCK1 (110205141), 110204577.
* Oxaloacetate <=> Phosphoenolpyruvate. ITP + Oxaloacetate <=> IDP + Phosphoenolpyruvate + CO2 (R00726, EC 4.1.1.32). Catalysed by phosphoenolpyruvate carboxykinase (GTP): PCK2, PCK1, 110204577.
* (S)-Malate <=> Fumarate. (S)-Malate <=> Fumarate + H2O (R01082, EC 4.2.1.2). Catalysed by fumarate hydratase, class II: FH (110205461).
* (S)-Lactate <=> Pyruvate. (S)-Lactate + NAD+ <=> Pyruvate + NADH + H+ (R00703, EC 1.1.1.27). Catalysed by L-lactate dehydrogenase: 110221021, LDHA (110221069), 110221102, LDHB (110213824), 110219492.
* Ethanol <=> Acetaldehyde. Ethanol + NADP+ <=> Acetaldehyde + NADPH + H+ (R00746, EC 1.1.1.2). Catalysed by alcohol dehydrogenase (NADP+): AKR1A1 (110209283).
* Acetaldehyde <=> Acetate. Acetaldehyde + NAD+ + H2O <=> Acetate + NADH + H+ (R00710, EC 1.2.1.3). Catalysed by aldehyde dehydrogenase (NAD+): ALDH2 (110196807), ALDH3A2 (110222089), ALDH1B1 (110220571), ALDH16A1 (110219698); aldehyde dehydrogenase family 9 member A1: ALDH9A1 (110202730); aldehyde dehydrogenase family 7 member A1: ALDH7A1 (110223911).
* Ethanol <=> Acetaldehyde. Ethanol + NAD+ <=> Acetaldehyde + NADH + H+ (R00754, EC 1.1.1.1). Catalysed by S-(hydroxymethyl)glutathione dehydrogenase / alcohol dehydrogenase: ADH5 (110223057); alcohol dehydrogenase 1/7: 110209668, 110204324, 110209846, 110204264, 110203899.
* (R)-S-Lactoylglutathione => (R)-Lactate. (R)-S-Lactoylglutathione + H2O <=> Glutathione + (R)-Lactate (R01736, EC 3.1.2.6). Catalysed by hydroxyacylglutathione hydrolase: HAGH (110221856).
* (R)-Lactaldehyde <=> Methylglyoxal. (R)-Lactaldehyde + NAD+ <=> Methylglyoxal + NADH + H+ (R02527, EC 1.1.1.79). Catalysed by glyoxylate/hydroxypyruvate reductase: GRHPR (110220544).
* (R)-S-Lactoylglutathione <=> Methylglyoxal. (R)-S-Lactoylglutathione <=> Glutathione + Methylglyoxal (R02530, EC 4.4.1.5). Catalysed by lactoylglutathione lyase: GLO1 (110217248).

Compounds on the reference map, across all species
Pyruvate; Acetyl-CoA; Acetate; Oxaloacetate; Succinate; Formate; Thiamin diphosphate; Phosphoenolpyruvate; Malonyl-CoA; Acetaldehyde; Fumarate; (S)-Malate; (S)-Lactate; Acetyl phosphate; (R)-Lactate; Acetoacetyl-CoA; (S)-Lactaldehyde; Ethanol; Methylglyoxal; (R)-Lactaldehyde; (R)-2-Hydroxybutane-1,2,4-tricarboxylate; (R)-2-Ethylmalate; alpha-Isopropylmalate; Acetylenedicarboxylate; (R)-S-Lactoylglutathione; 2-Hydroxyethylenedicarboxylate; 2-(alpha-Hydroxyethyl)thiamine diphosphate; Acetyl adenylate; 2-Propylmalate; Enzyme N6-(lipoyl)lysine; Enzyme N6-(dihydrolipoyl)lysine; [Dihydrolipoyllysine-residue acetyltransferase] S-acetyldihydrolipoyllysine

This pathway is Pyruvate metabolism - Phascolarctos cinereus (koala).
KEGG pathway pcw00620
Class: Metabolism > Carbohydrate metabolism

Modules complete in this genome
* Pyruvate oxidation, pyruvate => acetyl-CoA (M00307)

Related pathways
* Glycolysis / Gluconeogenesis; Citrate cycle (TCA cycle); Fatty acid biosynthesis; Alanine, aspartate and glutamate metabolism; Glycine, serine and threonine metabolism; Valine, leucine and isoleucine biosynthesis; Glyoxylate and dicarboxylate metabolism; Propanoate metabolism; Butanoate metabolism; Nicotinate and nicotinamide metabolism
